Organism: Planococcus massiliensis. Proteins placed by automatic annotation (unreviewed entries).

Member: acyl phosphate:glycerol-3-phosphate acyltransferase (EC 2.3.1.275). Genes: plsY_1 (BN1080_00710, A0A098EHQ2), plsY_2 (BN1080_00765, A0A098EKW1), plsY_3 (BN1080_01811, A0A098ENJ5)
  an acyl phosphate + sn-glycerol 3-phosphate = a 1-acyl-sn-glycero-3-phosphate + phosphate [RHEA:34075]
Member: phosphate acyltransferase (EC 2.3.1.274). Genes: plsX (BN1080_01376, A0A098EKJ8)
  a fatty acyl-[ACP] + phosphate = an acyl phosphate + holo-[ACP] [RHEA:42292]

Pathway: phospholipid metabolism (lipid metabolism) in Planococcus massiliensis.
